Peroxisome - Qingshengfaniella alkalisoli
KEGG pathway lit04146
Organism: Qingshengfaniella alkalisoli (Prokaryotes > Bacteria > Alphaproteobacteria > Qingshengfaniella)
Derived from the reference map by orthology, which does not show that the pathway is active here.
Only part of this genome's gene assignments is listed here.
Class: Cellular Processes > Transport and catabolism

Genes:
  FPZ52_05990: isocitrate dehydrogenase [K00031; EC 1.1.1.42]
  FPZ52_03790: alanine-glyoxylate transaminase / serine-glyoxylate transaminase / serine-pyruvate transaminase [K00830; EC 2.6.1.44, 2.6.1.45, 2.6.1.51]
  FPZ52_08670: alanine-glyoxylate transaminase / serine-glyoxylate transaminase / serine-pyruvate transaminase [K00830; EC 2.6.1.44, 2.6.1.45, 2.6.1.51]
  FPZ52_07460: hydroxymethylglutaryl-CoA lyase [K01640; EC 4.1.3.4]
  nudC (FPZ52_02655): NAD(+) diphosphatase [K03426; EC 3.6.1.22]
